Organism: Coffea canephora
Source: MapMan bin assignment (PLAZA 5.0)

Genes assigned to this bin (1):
- Cc08_g02420

MapMan bin: RNA processing > organelle machinery > post-transcriptional gene expression regulation > plastidial rRNA processing factor (SOT1)
Identifier: 16.11.5.8
Parent bin: RNA processing > organelle machinery > post-transcriptional gene expression regulation
